Organism: Rubrimonas cliftonensis. Proteins placed by automatic annotation (unreviewed entries).

Sub-pathway: L-threonine from L-aspartate
Step 1 of 5: aspartate kinase (EC 2.7.2.4). Genes: SAMN05444370_103416 (A0A1H3Z7L1)
  L-aspartate + ATP = 4-phospho-L-aspartate + ADP [RHEA:23776]
Step 2 of 5: aspartate-semialdehyde dehydrogenase (EC 1.2.1.11). Genes: asd (SAMN05444370_106162, A0A1H4C250)
  L-aspartate 4-semialdehyde + phosphate + NADP(+) = 4-phospho-L-aspartate + NADPH + H(+) [RHEA:24284]
Step 5 of 5: threonine synthase (EC 4.2.3.1). Genes: SAMN05444370_11645 (A0A1H4EWE4)
  O-phospho-L-homoserine + H2O = L-threonine + phosphate [RHEA:10840]

Not placed at a step:
Other members. Genes: SAMN05444370_101402 (A0A1H3VYA6), SAMN05444370_1273 (A0A1H4FR26)

Pathway: L-threonine biosynthesis (amino-acid biosynthesis) in Rubrimonas cliftonensis.
